glycerol degradation I

Organism: Oryza rufipogon
Source: OrufipogonCyc enzyme list, placed on PMN pathways by enzyme name (computationally predicted pathway/genome database)

Identifier: PWY-4261
Pathway class: Glycerol Degradation
Linked pathways: glycerone phosphate -> gluconeogenesis I -> Glycolysis
Evidence in the reference record: experimental

Summary (from the reference record of this pathway):
In higher plants, the primary seed storage reserve is triacylglycerol. During seed germination, triacylglycerol is broken down to fatty acids and glycerol. Fatty acids are converted to sucrose via glyoxylate cycle to support seedling growth. Radio tracer experiments have also demonstrated that glycerol can be converted to sucrose as well. The contribution of carbon stored as glycerol is relatively small, being estimated of 5% of the total carbon. Two possible routes of glycerol catabolism have been proposed. In the first pathway, glycerol is phosphorylated to glycerol-3-phosphate by glycerol kinase, and then converted to dihydroxyacetone phosphate by glycerol-3-phosphate dehydrogenase. In the second pathway, glycerol is coverted to dihydroxyacetone by NAD-dependent glycerol dehydrogenase, and then phosphorylated to dihydroxyacetone phosphate by dihydroxyacetone kinase. The assertion of the first pathway, not the second pathway, in plants is supported by the following evidence: glycerol kinase and glycerol-3-phosphate dehydrogenase activities are detected in germinating seeds, whereas NAD-dependent glycerol dehydrogenase activity is not; the highest expression of the glycerol kinase and the FAD-dependent glycerol-3-phosphate dehydrogenase genes are detected during seed germination; the glycerol kinase mutant, gli1, of Arabidopsis is disrupted in glycerol catabolism and accumulates glycerol. It is worth noting that, in addition to the mitochondrial FAD-dependent glycerol-3-phosphate dehydrogenase, plants also have cytosolic and plastidial NAD-dependent glycerol-3-phosphate dehydrogenase that can convert glycerol-3-phosphate to dihydroxyacetone phosphate. But the NAD-dependent glycerol-3-phosphate dehydrogenase is unlikely to be involved in glycerol degradation since the equilibrium constant favors the synthesis of glycerol-3-phosphate. The product of glycerol degradation, dihydroxyacetone phosphate, can be converted to sugars via gluconeogenesis.

Reaction steps:
1. glycerol [out] => glycerol [in] (TRANS-RXN-131; location: inner membrane (sensu Gram-negative Bacteria))
   no enzyme is linked to this step in the database
2. glycerol + ATP => H+ + sn-glycerol 3-phosphate + ADP (EC 2.7.1.30; GLYCEROL-KIN-RXN)
   enzyme: glycerol kinase, encoded by ORUFI04G29040
3. an electron-transfer quinone + sn-glycerol 3-phosphate [in] => an electron-transfer quinol + glycerone phosphate [in] (EC 1.1.5.3; RXN-15745; location: inner membrane (sensu Gram-negative Bacteria))
   no enzyme is linked to this step in the database

Genes (1): ORUFI04G29040
